4-aminobutanoate degradation in Aspergillus puulaauensis

Class: Amino-acid degradation. Proteins placed by automatic annotation (unreviewed entries).

Member: succinate-semialdehyde dehydrogenase (NAD(+)) (EC 1.2.1.24); succinate-semialdehyde dehydrogenase [NAD(P)(+)] (EC 1.2.1.16); succinate-semialdehyde dehydrogenase (NADP(+)) (EC 1.2.1.79). Genes: APUU_20276A (A0A7R7XFR9), UGA2_1 (APUU_40563A, A0A7R7XNZ0)
  succinate semialdehyde + NAD(+) + H2O = succinate + NADH + 2 H(+) [RHEA:13217]
  succinate semialdehyde + NADP(+) + H2O = succinate + NADPH + 2 H(+) [RHEA:13213]
